Chorismate biosynthesis in Pseudarthrobacter enclensis

Class: Metabolic intermediate biosynthesis. Proteins placed by automatic annotation (unreviewed entries).

Sub-pathway: chorismate from D-erythrose 4-phosphate and phosphoenolpyruvate
Step 1 of 7: 3-deoxy-7-phosphoheptulonate synthase (EC 2.5.1.54). Genes: AS031_04900 (A0A0V8IRP6), AS031_00505 (A0A0V8IUZ0)
  D-erythrose 4-phosphate + phosphoenolpyruvate + H2O = 7-phospho-2-dehydro-3-deoxy-D-arabino-heptonate + phosphate [RHEA:14717]
Step 2 of 7: 3-dehydroquinate synthase (EC 4.2.3.4). Genes: aroB (AS031_07090, A0A0V8ISU0)
  7-phospho-2-dehydro-3-deoxy-D-arabino-heptonate = 3-dehydroquinate + phosphate [RHEA:21968]
Step 3 of 7: 3-dehydroquinate dehydratase (EC 4.2.1.10). Genes: aroQ (AS031_00105, A0A0V8IWY8)
  3-dehydroquinate = 3-dehydroshikimate + H2O [RHEA:21096]
Step 4 of 7: shikimate dehydrogenase (NADP(+)) (EC 1.1.1.25). Genes: aroE (AS031_16590, A0A0V8I7E2), AS031_02690 (A0A0V8IW27)
  shikimate + NADP(+) = 3-dehydroshikimate + NADPH + H(+) [RHEA:17737]
Step 5 of 7: shikimate kinase (EC 2.7.1.71). Genes: aroK (AS031_07095, A0A0V8ITH7)
  shikimate + ATP = 3-phosphoshikimate + ADP + H(+) [RHEA:13121]
Step 6 of 7: 3-phosphoshikimate 1-carboxyvinyltransferase (EC 2.5.1.19). Genes: aroA (AS031_03745, A0A0V8IWQ4)
  3-phosphoshikimate + phosphoenolpyruvate = 5-O-(1-carboxyvinyl)-3-phosphoshikimate + phosphate [RHEA:21256]
Step 7 of 7: chorismate synthase (EC 4.2.3.5). Genes: aroC (AS031_07100, A0A0V8ISU9)
  5-O-(1-carboxyvinyl)-3-phosphoshikimate = chorismate + phosphate [RHEA:21020]
